Acarbose and validamycin biosynthesis - Streptococcus salivarius CCHSS3
KEGG pathway ssr00525
Organism: Streptococcus salivarius CCHSS3 (Prokaryotes > Bacteria > Bacilli > Streptococcus)
The steps and any description are KEGG's general ones. This genome's genes are matched to them by orthology.
Class: Metabolism > Biosynthesis of other secondary metabolites

Reactions
  D-Glucose 1-phosphate => dTDP-glucose. dTTP + D-Glucose 1-phosphate <=> Diphosphate + dTDP-glucose (R02328, EC 2.7.7.24). Catalysed by glucose-1-phosphate thymidylyltransferase: rmlA (SALIVB_1259).
  dTDP-glucose => dTDP-4-oxo-6-deoxy-D-glucose. dTDP-glucose <=> dTDP-4-oxo-6-deoxy-D-glucose + H2O (R06513, EC 4.2.1.46). Catalysed by dTDP-glucose 4,6-dehydratase: rmlB (SALIVB_1257).
